Pathway: Naphthalene degradation - Sulfitobacter sp. SK012
KEGG pathway sulz00626
Organism: Sulfitobacter sp. SK012 (Prokaryotes > Bacteria > Alphaproteobacteria > Sulfitobacter)
Genes are placed on KEGG's reference pathway by orthology. The organism may not use every step.
Class: Metabolism > Xenobiotics biodegradation and metabolism

Reactions
  1-Hydroxymethylnaphthalene => 1-Naphthaldehyde. 1-Hydroxymethylnaphthalene + NAD+ <=> 1-Naphthaldehyde + NADH + H+ (R06917, EC 1.1.1.1). Catalysed by S-(hydroxymethyl)glutathione dehydrogenase / alcohol dehydrogenase: C1J03_17665.
  (2-Naphthyl)methanol => 2-Naphthaldehyde. (2-Naphthyl)methanol + NAD+ <=> 2-Naphthaldehyde + NADH + H+ (R06927, EC 1.1.1.1). Catalysed by S-(hydroxymethyl)glutathione dehydrogenase / alcohol dehydrogenase: C1J03_17665.

Compounds on the reference map, across all species
Catechol; Succinyl-CoA; 2,5-Dihydroxybenzoate; Salicylate; Naphthalene; (2-Naphthyl)methanol; 2,3-Dihydroxytoluene; Naphthalene-1,2-diol; 1-Hydroxy-2-naphthoate; cis-1,2-Dihydronaphthalene-1,2-diol; Salicylaldehyde; trans-o-Hydroxybenzylidenepyruvate; 2-Hydroxychromene-2-carboxylate; 4-Methylcatechol; 1-Methylnaphthalene; cis-1,2-Dihydroxy-1,2-dihydro-8-methylnaphthalene; 1,2-Dihydroxy-8-methylnaphthalene; 2-Hydroxy-8-methylchromene-2-carboxylate; 2-Hydroxy-3-methylbenzalpyruvate; 3-Methylsalicylaldehyde; 3-Methylsalicylate; 1-Hydroxymethylnaphthalene; 1-Naphthaldehyde; 1-Naphthoic acid; cis-1,2-Dihydroxy-1,2-dihydro-8-carboxynaphthalene; 1,2-Dihydroxy-8-carboxynaphthalene; 2-Carboxy-2-hydroxy-8-carboxychromene; 2-Hydroxy-3-carboxybenzalpyruvate; 3-Formylsalicylic acid; 2-Hydroxyisophthalic acid; 2-Methylnaphthalene; 2-Naphthaldehyde; 4-Formylsalicylic acid; 2-Naphthoic acid; cis-1,2-Dihydroxy-1,2-dihydro-7-methylnaphthalene; 4-Methylsalicylate; cis-1,2-Dihydroxy-1,2-dihydro-7-hydroxymethylnaphthalene; 1,2-Dihydroxy-7-hydroxymethylnaphthalene; 2-Hydroxy-7-hydroxymethylchromene-2-carboxylate; 2-Hydroxy-4-hydroxymethylbenzalpyruvate; 4-Hydroxymethylsalicylaldehyde; 4-Hydroxymethylsalicylate; 4-Hydroxymethylcatechol; 5,6,7,8-Tetrahydro-2-naphthoic acid; cis-2-Carboxycyclohexyl-acetic acid; Decahydro-2-naphthoic acid; Tetralin; 2-Naphtylmethylsuccinic acid; Naphthyl-2-methyl-succinyl-CoA; Naphthyl-2-methylene-succinyl-CoA; Naphthyl-2-hydroxymethyl-succinyl CoA; Naphthyl-2-oxomethyl-succinyl-CoA; 2-Naphthoyl-CoA; 1,6-Naphthalenedisulfonic acid; 2,6-Naphthalenedisulfonic acid; 1,2-Dihydroxynaphthalene-6-sulfonate; (Z)-4-(2-Hydroxy-5-sulfonatophenyl)-2-oxo-3-butenoate; 5-Sulfosalicylate; 1-Naphthalenesulfonic acid; 2-Naphthalenesulfonic acid

Related pathways
  Tyrosine metabolism; Benzoate degradation
